MapMan bin: Protein homeostasis > ubiquitin-proteasome system > ubiquitin-fold protein conjugation > SUMO conjugation (sumoylation) > SUMO E3 ligase activities
Species: Aquilegia oxysepala
Database: MapMan bin assignment (PLAZA 5.0)
Identifier: 19.2.2.2.4
Parent bin: Protein homeostasis > ubiquitin-proteasome system > ubiquitin-fold protein conjugation > SUMO conjugation (sumoylation)
Child terms with annotated genes: Protein homeostasis > ubiquitin-proteasome system > ubiquitin-fold protein conjugation > SUMO conjugation (sumoylation) > SUMO E3 ligase activities > E3 ligase (SIZ1) (1); Protein homeostasis > ubiquitin-proteasome system > ubiquitin-fold protein conjugation > SUMO conjugation (sumoylation) > SUMO E3 ligase activities > E3 ligase (HPY2/NSE2) (1)

Protein homeostasis > ubiquitin-proteasome system > ubiquitin-fold protein conjugation > SUMO conjugation (sumoylation) > SUMO E3 ligase activities > E3 ligase (SIZ1) (1):
Aqoxy4G03226

Protein homeostasis > ubiquitin-proteasome system > ubiquitin-fold protein conjugation > SUMO conjugation (sumoylation) > SUMO E3 ligase activities > E3 ligase (HPY2/NSE2) (1):
Aqoxy1G02303
